Protein biosynthesis > organelle machinery > mitochondrial ribosome > large ribosomal subunit proteome > component mtRPL19
Medicago truncatula, MapMan bin assignment (PLAZA 5.0)

Identifier: 17.7.1.1.18
Parent bin: Protein biosynthesis > organelle machinery > mitochondrial ribosome > large ribosomal subunit proteome

Genes assigned to this bin (1):
- Medtr3g058620
